Organism: Beta vulgaris subsp. vulgaris
Source: MapMan bin assignment (MapMan store resource 534)

Threonine reactive imine intermediate deaminase (1):
bv4_088360_nrss

Methionine gamma-lyase (1):
bv5_103990_rjha

Acetolactate synthase complex (3):
bv3_059040_ofzx bv4_074570_pkiz bv5_124450_ruxq

Reductoisomerase (1):
bv9_210240_ukhp

Dehydratase (1):
bv4_089030_msgy

Aminotransferase (4):
bv1_014510_wjkq, bv6_137390_hpyy, bv8_197810_odgu, bv8_197820_zkpt

MapMan bin: Amino acid metabolism > aspartate group amino acid biosynthesis > aspartate-derived amino acids > isoleucine
Identifier: 4.2.2.8
Parent bin: Amino acid metabolism > aspartate group amino acid biosynthesis > aspartate-derived amino acids
Child terms with annotated genes: Amino acid metabolism > aspartate group amino acid biosynthesis > aspartate-derived amino acids > isoleucine > threonine reactive imine intermediate deaminase (RidA) (1); Amino acid metabolism > aspartate group amino acid biosynthesis > aspartate-derived amino acids > isoleucine > methionine gamma-lyase (1); Amino acid metabolism > aspartate group amino acid biosynthesis > aspartate-derived amino acids > isoleucine > acetolactate synthase complex (3); Amino acid metabolism > aspartate group amino acid biosynthesis > aspartate-derived amino acids > isoleucine > ketol-acid reductoisomerase (1); Amino acid metabolism > aspartate group amino acid biosynthesis > aspartate-derived amino acids > isoleucine > dihydroxy-acid dehydratase (1); Amino acid metabolism > aspartate group amino acid biosynthesis > aspartate-derived amino acids > isoleucine > valine/leucine/isoleucine aminotransferase (4)
